N(7)-methylguanine-tRNA biosynthesis in Lutibacter flavus

Class: tRNA modification. Proteins placed by automatic annotation (unreviewed entries).

Member: tRNA (guanine(46)-N(7))-methyltransferase (EC 2.1.1.33). Genes: trmB (SAMN04488111_1648, A0A238XA80)
  guanosine(46) in tRNA + S-adenosyl-L-methionine = N(7)-methylguanosine(46) in tRNA + S-adenosyl-L-homocysteine [RHEA:42708]
